Organism: Selaginella moellendorffii
Source: MapMan bin assignment (PLAZA 5.0)

Genes assigned to this bin (1):
- SMO134G0003

MapMan bin: Protein homeostasis > autophagy > phagophore expansion > ATG8-phosphatidylethanolamine conjugation system > ATG8-conjugation E2 protein (ATG3)
Identifier: 19.3.3.4.3
Parent bin: Protein homeostasis > autophagy > phagophore expansion > ATG8-phosphatidylethanolamine conjugation system
